A KEGG organism pathway
Organism: Debaryomyces hansenii (Eukaryotes > Fungi > Ascomycetes > Pichiomycetes)
Derived from the reference map by orthology, which does not show that the pathway is active here.

Genes:
DEHA2A05368g: DEHA2A05368p [K03217]
DEHA2E19404g: DEHA2E19404p [K03106; EC 3.6.5.4]
DEHA2D04202g: DEHA2D04202p [K10956]
DEHA2F01144g: DEHA2F01144p [K10956]
DEHA2A07656g: DEHA2A07656p [K09481]
DEHA2G12386g: DEHA2G12386p [K12275]
DEHA2F14938g: DEHA2F14938p [K09540]
DEHA2A01364g: DEHA2A01364p [K09490; EC 5.6.1.10]
DEHA2G16830g: DEHA2G16830p [K03104]
DEHA2C04664g: DEHA2C04664p [K03108]
DEHA2F02354g: DEHA2F02354p [K03107]
DEHA2F07370g: DEHA2F07370p [K03105]
DEHA2G20196g: DEHA2G20196p [K13431]
DEHA2E03718g: DEHA2E03718p [K12272]
DEHA2D07832g: DEHA2D07832p [K01551; EC 7.3.2.7, 7.3.-.-]
DEHA2F14234g: DEHA2F14234p [K23387]
DEHA2G04356g: DEHA2G04356p [K16365]
DEHA2A06930g: DEHA2A06930p [K22384]
DEHA2B10626g: DEHA2B10626p [K22386]
DEHA2D05588g: DEHA2D05588p [K27164]
DEHA2A02486g: DEHA2A02486p [K27165]
DEHA2C06952g: DEHA2C06952p [K12946; EC 3.4.-.-]
DEHA2E14454g: DEHA2E14454p [K12948; EC 3.4.-.-]
DEHA2E17314g: DEHA2E17314p [K13280; EC 3.4.21.89]
DEHA2B06886g: DEHA2B06886p [K09647; EC 3.4.21.-]
DEHA2F14146g: DEHA2F14146p [K09648; EC 3.4.21.-]

The pathway described above: Protein export - Debaryomyces hansenii
KEGG pathway dha03060
Class: Genetic Information Processing > Folding, sorting and degradation

The protein export is the active transport of proteins from the cytoplasm to the exterior of the cell, or to the periplasmic compartment in Gram-negative bacteria. The sec dependent pathway is the general protein export system that transports newly synthesized proteins into or across the cell membrane. The translocation channel is formed from a conserved trimeric membrane protein complex, called the Sec61/SecY complex. The twin-arginine translocation (Tat) pathway is another protein transport system that transports folded proteins in bacteria, archaea, and chloroplasts. Many Tat systems comprise three functionally different membrane proteins, TatA, TatB, and TatC, but TatA and TatE seem to have overlapping functions, with TatA having by far the more important role.
